2699836.3 (emmamglass/ProbioticsAndWomensHealth): Vitamin B6 metabolism
Organism: Staphylococcus roterodami
7 reactions and 6 genes.
The model file names no subsystems; reactions are grouped by the subsystem or pathway that their identifiers have in BiGG, VMH, KEGG or MetaCyc, so a group may be only a fragment of its pathway.
Gene identifiers with a prefix, such as rsk:RSKD131_0231, appear to be sequence matches in KEGG and can belong to other species.

- Pyridoxol + ATP ⇌ Pyridoxine phosphate + ADP + H+ in the cytosol. 2.7.1.35 (Plastidal) (EC 2.7.1.-), encoded by rsk:RSKD131_0231 or suh:SAMSHR1132_05230.
- PM + ATP ⇌ Pyridoxamine phosphate + ADP + H+ in the cytosol. 2.7.1.35 (Plastidal), encoded by rsk:RSKD131_0231 or suh:SAMSHR1132_05230.
- 4-(Phosphonooxy)-threonine + H2O → 4-Hydroxy-L-threonine + Phosphate in the cytosol. O-Phospho-4-hydroxy-L-threonine phospho-lyase (adding water) (EC 4.2.3.1), encoded by suh:SAMSHR1132_11740.
- NADP + Pyridoxol ⇌ NADPH + H+ + Pyridoxal in the cytosol. PYRIDOXINE-4-DEHYDROGENASE-RXN (EC 1.1.1.65), encoded by eda:GWR55_17120 or aba:Acid345_2253.
- Pyridoxal + ATP ⇌ Pyridoxal phosphate + ADP + H+ in the cytosol. Rxnbwi-11.D (EC 2.7.1.35), encoded by rsk:RSKD131_0231 or suh:SAMSHR1132_05230.
- NAD + 4-(Phosphonooxy)-threonine ⇌ 2-Amino-3-oxo-4-phosphonooxybutyrate + NADH + H+ in the cytosol. NAD-dependent threonine 4-phosphate dehydrogenase (EC 1.1.1.262), encoded by rhj:HZY79_12550.
- H+ + 2-Amino-3-oxo-4-phosphonooxybutyrate → 3-Amino-2-oxopropyl phosphate + CO2 in the cytosol. rxn05116, encoded by rhj:HZY79_12550.

Genes: rsk:RSKD131_0231, suh:SAMSHR1132_05230, suh:SAMSHR1132_11740, eda:GWR55_17120, aba:Acid345_2253, rhj:HZY79_12550